L-phenylalanine biosynthesis in Phenylobacterium parvum

Class: Amino-acid biosynthesis. Proteins placed by automatic annotation (unreviewed entries).

Sub-pathway: phenylpyruvate from prephenate
Step 1 of 1: prephenate dehydratase (EC 4.2.1.51). Genes: HYN04_11475 (A0A2Z3HVR7)
  prephenate + H(+) = 3-phenylpyruvate + CO2 + H2O [RHEA:21648]
